L-proline degradation into L-glutamate in Rubrobacter marinus

Class: Amino-acid degradation. Proteins placed by automatic annotation (unreviewed entries).

Sub-pathway: L-glutamate from L-proline
Step 1 of 2: proline dehydrogenase (EC 1.5.5.2). Genes: GBA65_03910 (A0A6G8PUH9)
  L-proline + a quinone = (S)-1-pyrroline-5-carboxylate + a quinol + H(+) [RHEA:23784]
